Cell cycle organisation > mitosis and meiosis > meiotic recombination > meiotic crossover > class I interference-sensitive crossover pathway > pachytene checkpoint protein (PCH2/CRC1)
Tarenaya hassleriana, MapMan bin assignment (PLAZA 5.0)

Identifier: 13.3.5.5.1.7
Parent bin: Cell cycle organisation > mitosis and meiosis > meiotic recombination > meiotic crossover > class I interference-sensitive crossover pathway

Genes assigned to this bin (2):
- THA.LOC104800398
- THA.LOC104824986
